EMBL GEMs Psychrobacter phenylpyruvicus DSM 7000 NBRC 102152: Folate biosynthesis
Organism: Psychrobacter phenylpyruvicus DSM 7000 NBRC 102152
3 reactions and 2 genes.
The model file names no subsystems; reactions are grouped by the subsystem or pathway that their identifiers have in BiGG, VMH, KEGG or MetaCyc, so a group may be only a fragment of its pathway.

- Dihydroneopterin -> Glycolaldehyde + 2 Amino 4 hydroxy 6 hydroxymethyl 7 8 dihydropteridine in the cytosol. Dihydroneopterin aldolase, no gene assigned.
- 4-Aminobenzoate + 2 Amino 4 hydroxy 6 hydroxymethyl 7 8 dihydropteridine -> Dihydropteroate + H2O in the cytosol. Dihydropteroate synthase, encoded by WP_028857919.1.
- Chorismate + Ammonium -> 4-amino-4-deoxychorismate + H2O in the cytosol. PABB (EC 2.6.1.85), encoded by WP_028857890.1.